L-lysine biosynthesis via DAP pathway in Lipingzhangella halophila

Class: Amino-acid biosynthesis. Proteins placed by automatic annotation (unreviewed entries).

Sub-pathway: (S)-tetrahydrodipicolinate from L-aspartate
Step 1 of 4: aspartate kinase (EC 2.7.2.4). Genes: F4561_006254 (A0A7W7RNP2)
  L-aspartate + ATP = 4-phospho-L-aspartate + ADP [RHEA:23776]
Step 2 of 4: aspartate-semialdehyde dehydrogenase (EC 1.2.1.11). Genes: asd (F4561_006255, A0A7W7RNS3)
  L-aspartate 4-semialdehyde + phosphate + NADP(+) = 4-phospho-L-aspartate + NADPH + H(+) [RHEA:24284]
Step 3 of 4: 4-hydroxy-tetrahydrodipicolinate synthase (EC 4.3.3.7). Genes: dapA (F4561_000402, A0A7W7RCP8), dapA (F4561_001064, A0A7W7RDY9)
  L-aspartate 4-semialdehyde + pyruvate = (2S,4S)-4-hydroxy-2,3,4,5-tetrahydrodipicolinate + H2O + H(+) [RHEA:34171]
Step 4 of 4: 4-hydroxy-tetrahydrodipicolinate reductase (EC 1.17.1.8). Genes: dapB (F4561_001049, A0A7W7RDX9)
  (S)-2,3,4,5-tetrahydrodipicolinate + NADP(+) + H2O = (2S,4S)-4-hydroxy-2,3,4,5-tetrahydrodipicolinate + NADPH + H(+) [RHEA:35331]
  (S)-2,3,4,5-tetrahydrodipicolinate + NAD(+) + H2O = (2S,4S)-4-hydroxy-2,3,4,5-tetrahydrodipicolinate + NADH + H(+) [RHEA:35323]

Sub-pathway: LL-2,6-diaminopimelate from (S)-tetrahydrodipicolinate (succinylase route)
Step 3 of 3: succinyl-diaminopimelate desuccinylase (EC 3.5.1.18). Genes: F4561_004167 (A0A7W7RJX5)
  N-succinyl-(2S,6S)-2,6-diaminopimelate + H2O = (2S,6S)-2,6-diaminopimelate + succinate [RHEA:22608]

Sub-pathway: DL-2,6-diaminopimelate from LL-2,6-diaminopimelate
Step 1 of 1: diaminopimelate epimerase (EC 5.1.1.7). Genes: dapF (F4561_001090, A0A7W7W230)
  (2S,6S)-2,6-diaminopimelate = meso-2,6-diaminopimelate [RHEA:15393]

Sub-pathway: L-lysine from DL-2,6-diaminopimelate
Step 1 of 1: diaminopimelate decarboxylase (EC 4.1.1.20). Genes: lysA (F4561_004562, A0A7W7RL15)
  meso-2,6-diaminopimelate + H(+) = L-lysine + CO2 [RHEA:15101]
